Pathway: Toll-like receptor signaling pathway - Phragmites australis (common reed)
KEGG pathway paua04620
Organism: Phragmites australis (common reed) (Eukaryotes > Plants > Monocots > Grass family)
Derived from the reference map by orthology, which does not show that the pathway is active here.
Class: Organismal Systems > Immune system

Genes:
- 133885329: mitogen-activated protein kinase kinase 1 [K04368; EC 2.7.12.2]
- 133908626: mitogen-activated protein kinase kinase 1-like [K04368; EC 2.7.12.2]
- 133919572: mitogen-activated protein kinase kinase 1-like [K04368; EC 2.7.12.2]
- 133928300: mitogen-activated protein kinase kinase 1-like [K04368; EC 2.7.12.2]
- 133884627: rac-like GTP-binding protein 1 [K04392]
- 133891746: rac-like GTP-binding protein 7 [K04392]
- 133918244: rac-like GTP-binding protein 6 [K04392]
- 133920188: rac-like GTP-binding protein 5 isoform X1 [K04392]
- 133920825: rac-like GTP-binding protein 5 [K04392]
- 133929220: rac-like GTP-binding protein 2 [K04392]
